One subsystem of AGORA2 Enterococcus raffinosus ATCC 49464, a genome-scale metabolic model of Enterococcus raffinosus ATCC 49464, version 2.01: 3 reactions and 4 genes.

reaction | equation | compartment | EC | gene rule | PMID
Coproporphyrinogen Oxidase (O2 Required) | Coproporphyrinogen III + 2 H+ + O2 => 2 CO2 + 2 H2O + Protoporphyrinogen IX | cytosol | 1.3.3.3 | UAK_RS06310 | -
Hydroxymethylbilane Synthase | H2O + 4 Porphobilinogen => Hydroxymethylbilane + 4 Ammonium | cytosol | 2.5.1.61, 4.3.1.8 | UAK_RS06275 | -
Uroporphyrinogen-Iii Synthase | Hydroxymethylbilane => H2O + Uroporphyrinogen III | cytosol | 4.2.1.75 | UAK_RS06230 or UAK_RS06280 | -

Subsystem: Heme synthesis